Organism: Sequoiadendron giganteum
Source: MapMan bin assignment (PLAZA 5.0)

Serine-glyoxylate transaminase (1):
SEGI_24220

MapMan bin: Photosynthesis > photorespiration > aminotransferase activities
Identifier: 1.3.3
Parent bin: Photosynthesis > photorespiration
Child terms with annotated genes: Photosynthesis > photorespiration > aminotransferase activities > serine-glyoxylate transaminase (1)
